Organism: Leptospira biflexa strain Patoc 1 Ames, genome GCF_000017605.1 (Spirochaetota); 10 of 18 orthologous groups of one pathway present.

- Pgi, Glucose-6-phosphate isomerase (COG0166; EC 5.3.1.9): LBF_RS00375 (WP_012387111.1, 450 aa)
- PfkA, 6-phosphofructokinase, ATP- or PPi-dependent (COG0205; EC 2.7.1.11;EC 2.7.1.90): LBF_RS17955 (WP_012476650.1, 435 aa)
- RbsK, 6-phosphofructokinase, ribokinase family (COG0524; EC 2.7.1.11): LBF_RS02460 (WP_012476126.1, 333 aa)
- FbaB, Fructose bisphosphate aldolase, class IA (COG1830; EC 4.1.2.13): LBF_RS06990 (WP_012388411.1, 354 aa)
- TpiA, Triosephosphate isomerase (COG0149; EC 5.3.1.1): LBF_RS10290 (WP_012389054.1, 249 aa)
- GapA, Glyceraldehyde-3-phosphate dehydrogenase (COG0057; EC 1.2.1.12): LBF_RS10280 (WP_012389052.1, 335 aa)
- Pgk, 3-phosphoglycerate kinase (COG0126; EC 2.7.2.3): LBF_RS10285 (WP_012389053.1, 396 aa)
- GpmI, Phosphoglycerate mutase, BPG-independent (COG0696; EC 5.4.2.12): LBF_RS02445 (WP_012387523.1, 550 aa), LBF_RS11745 (WP_012389329.1, 324 aa)
- Eno, Enolase (COG0148; EC 4.2.1.11): LBF_RS08425 (WP_012388688.1, 433 aa)
- PykF, Pyruvate kinase (COG0469; EC 2.7.1.40): LBF_RS03775 (WP_012387782.1, 478 aa), LBF_RS18405 (WP_012476743.1, 477 aa)
Not found in this genome: Glk (COG0837), Hxk (COG5026), OxdD (COG2140), Pfk2 (COG4809), Fba (COG0191), Fba1 (COG3588), GpmA (COG0588), ApgM (COG3635)

Pathway or system: Glycolysis.
